223184.29 (emmamglass/ProbioticsAndWomensHealth): Lysine degradation
Organism: Kocuria marina
6 reactions and 7 genes.
The model file names no subsystems; reactions are grouped by the subsystem or pathway that their identifiers have in BiGG, VMH, KEGG or MetaCyc, so a group may be only a fragment of its pathway.
Identifiers like kod:HBK84_10425 are KEGG genes, often of other species, which seem to stand in for this genome's matching genes.

1. glutarate-semialdehyde:NAD+ oxidoreductase (rxn01729_c), EC 1.2.1.20
   5-Oxopentanoate + H2O + NAD <-> Glutarate + NADH + 2 H+  (cytosol)
   Genes: kod:HBK84_10425 or kod:HBK84_10590 or kod:HBK84_10655 or kii:KocCE7_10460

2. 2,5-Diaminohexanoate:NAD+ oxidoreductase (deaminating) (rxn03204_c), EC 1.4.1.12
   2,5-Diaminohexanoate + H2O + NAD <-> 2-Amino-5-oxohexanoate + NADH + NH3 + H+  (cytosol)
   Genes: sbh:SBI_01547

3. 2,5-Diaminohexanoate:NADP+ oxidoreductase (deaminating) (rxn03205_c), EC 1.4.1.12
   H2O + NADP + 2,5-Diaminohexanoate <-> NADPH + NH3 + H+ + 2-Amino-5-oxohexanoate  (cytosol)
   Genes: sbh:SBI_01547

4. L-Pipecolate:NAD+ 2-oxidoreductase (rxn01578_c), EC 1.5.1.1, 1.5.1.21
   L-Pipecolate + NAD <-> delta1-Piperideine-2-carboxylate + NADH + H+  (cytosol)
   Genes: aaq:AOC05_16100

5. L-Pipecolate:NADP+ 2-oxidoreductase (rxn01579_c), EC 1.5.1.1, 1.5.1.21
   NADP + L-Pipecolate <-> NADPH + H+ + delta1-Piperideine-2-carboxylate  (cytosol)
   Genes: aaq:AOC05_16100

6. L-lysine 6-monooxygenase (NADPH) (rxn17089_c), EC 1.14.13.59
   NADPH + O2 + L-Lysine -> N6-Hydroxy-L-lysine + H2O + NADP  (cytosol)
   Genes: kod:HBK84_05705